MapMan bin: Protein homeostasis > proteolysis > serine-type peptidase activities > chloroplast Clp-type protease complex > adaptor component ClpF
Species: Phyllostachys edulis
Database: MapMan bin assignment (PLAZA 5.0)
Identifier: 19.4.2.9.7
Parent bin: Protein homeostasis > proteolysis > serine-type peptidase activities > chloroplast Clp-type protease complex

Genes assigned to this bin (1):
- PH02Gene00759
